Pathway: Alanine, aspartate and glutamate metabolism - Roseateles sp. DAIF2
KEGG pathway kia00250
Organism: Roseateles sp. DAIF2 (Prokaryotes > Bacteria > Betaproteobacteria > Roseateles)
Genes are placed on KEGG's reference pathway by orthology. The organism may not use every step.
Class: Metabolism > Amino acid metabolism

GABA (gamma-Aminobutyrate) shunt (module M00027, partly present):
Step 1: L-Glutamate => 4-Aminobutanoate. Reaction R00261. No gene is listed for this step.
Step 2: 4-Aminobutanoate <=> Succinate semialdehyde. 4-Aminobutanoate + 2-Oxoglutarate <=> Succinate semialdehyde + L-Glutamate (R01648, EC 2.6.1.19). Catalysed by 4-aminobutyrate aminotransferase / (S)-3-amino-2-methylpropionate transaminase / 5-aminovalerate transaminase: G8A07_23580.
Step 3: Succinate semialdehyde => Succinate. Succinate semialdehyde + NAD+ + H2O <=> Succinate + NADH + H+ (R00713, EC 1.2.1.16). Catalysed by succinate-semialdehyde dehydrogenase / glutarate-semialdehyde dehydrogenase: G8A07_09080. Alternatively: Succinate semialdehyde + NADP+ + H2O <=> Succinate + NADPH + H+ (R00714, EC 1.2.1.16, 1.2.1.79). Catalysed by succinate-semialdehyde dehydrogenase / glutarate-semialdehyde dehydrogenase: G8A07_09080.

Further reactions:
* L-Glutamate <=> Ammonia + 2-Oxoglutarate. L-Glutamate + NAD+ + H2O <=> 2-Oxoglutarate + Ammonia + NADH + H+ (R00243, EC 1.4.1.3). Catalysed by glutamate dehydrogenase (NAD(P)+): G8A07_27565.
* L-Glutamate <=> Ammonia + 2-Oxoglutarate. L-Glutamate + NADP+ + H2O <=> 2-Oxoglutarate + Ammonia + NADPH + H+ (R00248, EC 1.4.1.13, 1.4.1.3). Catalysed by glutamate dehydrogenase (NAD(P)+): G8A07_27565; glutamate synthase (NADPH) large chain: G8A07_06080; glutamate synthase (NADPH) small chain: G8A07_06085.
* L-Glutamine + 2-Oxoglutarate => L-Glutamate. 2 L-Glutamate + NADP+ <=> L-Glutamine + 2-Oxoglutarate + NADPH + H+ (R00114, EC 1.4.1.13). Catalysed by glutamate synthase (NADPH) large chain: G8A07_06080; glutamate synthase (NADPH) small chain: G8A07_06085.
* L-Glutamate => L-Glutamine. ATP + L-Glutamate + Ammonia <=> ADP + Orthophosphate + L-Glutamine (R00253, EC 6.3.1.2). Catalysed by glutamine synthetase: G8A07_16360.
* L-Glutamine => Ammonia + L-Glutamate. L-Glutamine + H2O <=> L-Glutamate + Ammonia (R00256, EC 6.3.5.5). Catalysed by carbamoyl-phosphate synthase large subunit: carB (G8A07_17055); carbamoyl-phosphate synthase small subunit: carA (G8A07_17060).
* L-Glutamine => Carbamoyl phosphate. 2 ATP + L-Glutamine + HCO3- + H2O <=> 2 ADP + Orthophosphate + L-Glutamate + Carbamoyl phosphate (R00575, EC 6.3.5.5). Catalysed by carbamoyl-phosphate synthase large subunit: carB; carbamoyl-phosphate synthase small subunit: carA.
* L-Glutamine => D-Glucosamine 6-phosphate. L-Glutamine + D-Fructose 6-phosphate <=> L-Glutamate + D-Glucosamine 6-phosphate (R00768, EC 2.6.1.16). Catalysed by glutamine---fructose-6-phosphate transaminase (isomerizing): G8A07_03760, glmS (G8A07_04980).
* L-Glutamine => 5-Phosphoribosylamine. 5-Phosphoribosylamine + Diphosphate + L-Glutamate <=> L-Glutamine + 5-Phospho-alpha-D-ribose 1-diphosphate + H2O (R01072, EC 2.4.2.14). Catalysed by amidophosphoribosyltransferase: purF (G8A07_13235).
* (S)-1-Pyrroline-5-carboxylate <=> L-Glutamate. (S)-1-Pyrroline-5-carboxylate + NAD+ + 2 H2O <=> L-Glutamate + NADH + H+ (R00707, EC 1.2.1.88). Catalysed by RHH-type transcriptional regulator, proline utilization regulon repressor / proline dehydrogenase / delta 1-pyrroline-5-carboxylate dehydrogenase: G8A07_00790.
* (S)-1-Pyrroline-5-carboxylate <=> L-Glutamate. (S)-1-Pyrroline-5-carboxylate + NADP+ + 2 H2O <=> L-Glutamate + NADPH + H+ (R00708, EC 1.2.1.88). Catalysed by RHH-type transcriptional regulator, proline utilization regulon repressor / proline dehydrogenase / delta 1-pyrroline-5-carboxylate dehydrogenase: G8A07_00790.
* L-Alanine <=> Pyruvate. L-Alanine + 2-Oxoglutarate <=> Pyruvate + L-Glutamate (R00258, EC 2.6.1.2). Catalysed by alanine-synthesizing transaminase: G8A07_17860.
* Pyruvate => L-Alanine. L-Alanine + NAD+ + H2O <=> Pyruvate + Ammonia + NADH + H+ (R00396, EC 1.4.1.1). Catalysed by alanine dehydrogenase: ald (G8A07_23660).
* L-Alanine => Pyruvate. L-Alanine + Glyoxylate <=> Pyruvate + Glycine (R00369, EC 2.6.1.44). Catalysed by alanine-glyoxylate transaminase / serine-glyoxylate transaminase / serine-pyruvate transaminase: G8A07_17725.
* L-Aspartate => Oxaloacetate. L-Aspartate + H2O + Oxygen <=> Oxaloacetate + Ammonia + Hydrogen peroxide (R00357, EC 1.4.3.16). Catalysed by L-aspartate oxidase: nadB (G8A07_18835).
* L-Asparagine => L-Aspartate. L-Asparagine + H2O <=> L-Aspartate + Ammonia (R00485, EC 3.5.1.1). Catalysed by L-asparaginase: G8A07_13290; L-asparaginase / beta-aspartyl-peptidase: G8A07_05485.
* L-Aspartate <=> D-Aspartate (R00491, EC 5.1.1.13). Catalysed by aspartate racemase: G8A07_03015, G8A07_19040.
* L-Aspartate <=> L-Asparagine. ATP + L-Aspartate + L-Glutamine + H2O <=> AMP + Diphosphate + L-Asparagine + L-Glutamate (R00578, EC 6.3.5.4). Catalysed by asparagine synthase (glutamine-hydrolysing): G8A07_12695, G8A07_12740, asnB (G8A07_13070).
* L-Aspartate => N6-(1,2-Dicarboxyethyl)-AMP. GTP + IMP + L-Aspartate <=> GDP + Orthophosphate + N6-(1,2-Dicarboxyethyl)-AMP (R01135, EC 6.3.4.4). Catalysed by adenylosuccinate synthase: G8A07_19570.
* N6-(1,2-Dicarboxyethyl)-AMP => Fumarate. N6-(1,2-Dicarboxyethyl)-AMP <=> Fumarate + AMP (R01083, EC 4.3.2.2). Catalysed by adenylosuccinate lyase: purB (G8A07_25690).
* L-Aspartate => N-Carbamoyl-L-aspartate. Carbamoyl phosphate + L-Aspartate <=> Orthophosphate + N-Carbamoyl-L-aspartate (R01397, EC 2.1.3.2). Catalysed by aspartate carbamoyltransferase catalytic subunit: G8A07_06720.
* L-Aspartate => N-(L-Arginino)succinate. ATP + L-Citrulline + L-Aspartate <=> AMP + Diphosphate + N-(L-Arginino)succinate (R01954, EC 6.3.4.5). Catalysed by argininosuccinate synthase: argG (G8A07_01290).
* N-(L-Arginino)succinate => Fumarate. N-(L-Arginino)succinate <=> Fumarate + L-Arginine (R01086, EC 4.3.2.1). Catalysed by argininosuccinate lyase: argH (G8A07_18565).
